L-tyrosine biosynthesis in Yarrowia lipolytica CLIB122

Class: Amino-acid biosynthesis. Proteins placed by automatic annotation (unreviewed entries).

Sub-pathway: (4-hydroxyphenyl)pyruvate from prephenate (NADP(+) route)
Step 1 of 1: prephenate dehydrogenase (NADP(+)) (EC 1.3.1.13). Genes: YALI0_F17644g (Q6C1B7)
  prephenate + NADP(+) = 3-(4-hydroxyphenyl)pyruvate + CO2 + NADPH [RHEA:21640]
